MapMan bin: Protein modification > glycosylation > O-linked glycosylation > hydroxyproline O-linked glycosylation
Species: Lupinus albus
Database: MapMan bin assignment (PLAZA 5.0)
Identifier: 18.1.2.1
Parent bin: Protein modification > glycosylation > O-linked glycosylation
Child terms with annotated genes: Protein modification > glycosylation > O-linked glycosylation > hydroxyproline O-linked glycosylation > hydroxyproline-O-arabinosyltransferase (HPAT) (5); Protein modification > glycosylation > O-linked glycosylation > hydroxyproline O-linked glycosylation > hydroxyproline-O-galactosyltransferase (HPGT) (3); Protein modification > glycosylation > O-linked glycosylation > hydroxyproline O-linked glycosylation > arabinosyltransferase (XEG113) (3); Protein modification > glycosylation > O-linked glycosylation > hydroxyproline O-linked glycosylation > arabinosyltransferase (RRA) (3); Protein modification > glycosylation > O-linked glycosylation > hydroxyproline O-linked glycosylation > hydroxyproline-O-galactosyltransferase (GALT) (7)

Protein modification > glycosylation > O-linked glycosylation > hydroxyproline O-linked glycosylation > hydroxyproline-O-arabinosyltransferase (HPAT) (5):
- Lalb_Chr19g0133091
- Lalb_Chr14g0361841
- Lalb_Chr10g0106251
- Lalb_Chr01g0007331
- Lalb_Chr17g0347911

Protein modification > glycosylation > O-linked glycosylation > hydroxyproline O-linked glycosylation > hydroxyproline-O-galactosyltransferase (HPGT) (3):
Lalb_Chr14g0361851 Lalb_Chr09g0320721 Lalb_Chr11g0066511

Protein modification > glycosylation > O-linked glycosylation > hydroxyproline O-linked glycosylation > arabinosyltransferase (XEG113) (3):
Lalb_Chr05g0215151, Lalb_Chr05g0229201, Lalb_Chr16g0391801

Protein modification > glycosylation > O-linked glycosylation > hydroxyproline O-linked glycosylation > arabinosyltransferase (RRA) (3):
- Lalb_Chr03g0025781
- Lalb_Chr14g0369121
- Lalb_Chr24g0399031

Protein modification > glycosylation > O-linked glycosylation > hydroxyproline O-linked glycosylation > hydroxyproline-O-galactosyltransferase (GALT) (7):
- Lalb_Chr05g0217481
- Lalb_Chr07g0182411
- Lalb_Chr07g0187471
- Lalb_Chr08g0236051
- Lalb_Chr09g0326731
- Lalb_Chr11g0071551
- Lalb_Chr13g0294061
